One subsystem of EMBL GEMs Herbaspirillum hiltneri N3, a genome-scale metabolic model of Herbaspirillum hiltneri N3: 20 reactions and 28 genes.
The model file names no subsystems; reactions are grouped by the subsystem or pathway that their identifiers have in BiGG, VMH, KEGG or MetaCyc, so a group may be only a fragment of its pathway.

reaction | equation | compartment | EC | gene rule | PMID
3-deoxy-D-arabino-heptulosonate 7-phosphate synthetase | D-Erythrose 4-phosphate + H2O + Phosphoenolpyruvate -> 2-Dehydro-3-deoxy-D-arabino-heptonate 7-phosphate + Phosphate | cytosol | 2.5.1.54 | WP_053199892.1 | -
3-dehydroquinate synthase | 2-Dehydro-3-deoxy-D-arabino-heptonate 7-phosphate -> 3-Dehydroquinate + Phosphate | cytosol | 4.2.3.4 | WP_053195313.1 | -
3-dehydroquinate dehydratase, irreversible | 3-Dehydroquinate -> 3-Dehydroshikimate + H2O | cytosol | 4.2.1.10 | WP_053194864.1 | -
Shikimate dehydrogenase | 3-Dehydroshikimate + H+ + NADPH <-> NADP+ + Shikimate | cytosol | 1.1.1.282 | WP_053194875.1 or WP_053195432.1 | -
Shikimate kinase | ATP + Shikimate -> ADP + H+ + Shikimate 5-phosphate | cytosol | 2.7.1.71 | - | -
3-phosphoshikimate 1-carboxyvinyltransferase | Phosphoenolpyruvate + Shikimate 5-phosphate <-> 5-O-(1-Carboxyvinyl)-3-phosphoshikimate + Phosphate | cytosol | 2.5.1.19 | WP_053200676.1 or WP_053200678.1 | -
Chorismate synthase | 5-O-(1-Carboxyvinyl)-3-phosphoshikimate -> Chorismate + Phosphate | cytosol | 4.2.3.5 | WP_053196621.1 | -
Anthranilate synthase | Chorismate + L-Glutamine -> Anthranilate + L-Glutamate + H+ + Pyruvate | cytosol | 4.1.3.27 | WP_053200299.1 or (WP_053195100.1 and WP_053195101.1) | -
Anthranilate phosphoribosyltransferase | Anthranilate + 5-Phospho-alpha-D-ribose 1-diphosphate -> Diphosphate + N-(5-Phospho-D-ribosyl)anthranilate | cytosol | 2.4.2.18 | WP_053196104.1 or WP_053201153.1 | -
Phosphoribosylanthranilate isomerase (irreversible) | N-(5-Phospho-D-ribosyl)anthranilate -> 1-(2-Carboxyphenylamino)-1-deoxy-D-ribulose 5-phosphate | cytosol | 5.3.1.24 | WP_053196633.1 | -
Indole-3-glycerol-phosphate synthase | 1-(2-Carboxyphenylamino)-1-deoxy-D-ribulose 5-phosphate + H+ -> C'-(3-Indolyl)-glycerol 3-phosphate + CO2 + H2O | cytosol | 4.1.1.48 | WP_053195098.1 | -
Tryptophan synthase (indoleglycerol phosphate) | C'-(3-Indolyl)-glycerol 3-phosphate + L-Serine -> Glyceraldehyde 3-phosphate + H2O + L-Tryptophan | cytosol | 4.2.1.20 | WP_053196635.1 and WP_053201407.1 | -
Tryptophan synthase (indoleglycerol phosphate) | C'-(3-Indolyl)-glycerol 3-phosphate -> Glyceraldehyde 3-phosphate + Indole | cytosol | 4.2.1.20 | WP_053201407.1 | -
Tryptophan synthase (indole) | Indole + L-Serine -> H2O + L-Tryptophan | cytosol | 4.2.1.20 | WP_053196635.1 | -
Phenylalanine transaminase | 2-Oxoglutarate + L-Phenylalanine <-> L-Glutamate + Phenylpyruvate | cytosol | 2.6.1.9 | WP_053195364.1 or WP_053195954.1 or WP_053196499.1 or WP_053197110.1 or WP_053197292.1 or WP_053197932.1 or WP_053198419.1 or WP_053199608.1 or WP_053200680.1 | -
Tyrosine transaminase | 2-Oxoglutarate + L-Tyrosine <-> 3-(4-Hydroxyphenyl)pyruvate + L-Glutamate | cytosol | 2.6.1.1, 2.6.1.5, 2.6.1.57 | WP_053195364.1 or WP_053197110.1 or WP_053197292.1 or WP_053197932.1 or WP_053198419.1 or WP_053199608.1 or WP_053200680.1 | -
Indolepyruvate ferredoxin oxidoreductase (hydroxyphenylpyvurate) | 3-(4-Hydroxyphenyl)pyruvate + CoA + Ferredoxin (oxidized form 4:2) <-> CO2 + H+ + 4 Hydroxyphenylacetyl CoA C29H42N7O18P3S + Ferredoxin (reduced form 4:2) | cytosol | - | - | -
Chorismate mutase | Chorismate -> Prephenate | cytosol | 5.4.99.5 | WP_053198460.1 or WP_053200682.1 | -
Prephenate dehydrogenase | NAD+ + Prephenate -> 3-(4-Hydroxyphenyl)pyruvate + CO2 + NADH | cytosol | 1.3.1.12 | WP_053200678.1 | -
Prephenate dehydratase | H+ + Prephenate -> CO2 + H2O + Phenylpyruvate | cytosol | 4.2.1.91 | WP_053200682.1 | -

Genes: WP_053196104.1, WP_053201153.1, WP_053200299.1, WP_053195100.1, WP_053195101.1, WP_053198460.1, WP_053200682.1, WP_053196621.1, WP_053199892.1, WP_053195313.1, WP_053194864.1, WP_053195098.1, WP_053195364.1, WP_053195954.1, WP_053196499.1, WP_053197110.1, WP_053197292.1, WP_053197932.1, WP_053198419.1, WP_053199608.1, WP_053200680.1, WP_053200678.1, WP_053196633.1, WP_053200676.1, WP_053194875.1, WP_053195432.1, WP_053196635.1, WP_053201407.1

Subsystem: Tyrosine, Tryptophan, and Phenylalanine Metabolism